One subsystem of 16bestgem Chordaria linearis, a genome-scale metabolic model of Chordaria linearis: 3 reactions and 8 genes.

1. L-Aspartate-4-semialdehyde:NADP+ oxidoreductase (phosphorylating)
   L-aspartate 4-semialdehyde + phosphate + NADP+ <-> L-aspartyl-4-phosphate + NADPH + H+  (cytosol)
   Genes: C_linearis_contig27_6985_1

2. ATP:L-aspartate 4-phosphotransferase
   L-aspartate + ATP -> L-aspartyl-4-phosphate + ADP  (cytosol)
   Genes: (C_linearis_contig43_10694_1 and C_linearis_contig69_14207_1) or (C_linearis_contig74_14985_1) or (C_linearis_contig12_1816_1) or (C_linearis_contig15_3219_1 and C_linearis_contig15_3218_1) or (C_linearis_contig15_3218_1)

3. L-2,4-diaminobutyrate acetyltransferase
   L-2,4-diaminobutanoate + acetyl-CoA <-> H+ + (2S)-4-acetamido-2-aminobutanoate + CoA  (cytosol)
   Genes: C_linearis_contig50_11814_1

Subsystem: ectoine biosynthesis